MapMan bin: Amino acid metabolism > amino acid racemization
Species: Brachypodium distachyon
Database: MapMan bin assignment (PLAZA 5.0)
Identifier: 4.3
Parent bin: Amino acid metabolism
Child terms with annotated genes: Amino acid metabolism > amino acid racemization > PLP-dependent serine racemase (1); Amino acid metabolism > amino acid racemization > PLP-independent amino acid racemase (3)

Amino acid metabolism > amino acid racemization > PLP-dependent serine racemase (1):
- LOC100839879 (serine racemase)

Amino acid metabolism > amino acid racemization > PLP-independent amino acid racemase (3):
LOC100830617, LOC100828893, LOC100827266
